A KEGG organism pathway
Organism: Candidatus Comchoanobacter bicostacola (Prokaryotes > Bacteria > other Gammaproteobacteria > Comchoanobacter)
Projected from a reference pathway through KEGG orthologs, so not all of it need apply to this organism.

[Reactions]
2-Polyprenyl-6-hydroxyphenol => 2-Polyprenyl-6-methoxyphenol. 2-Polyprenyl-6-hydroxyphenol + S-Adenosyl-L-methionine <=> 2-Polyprenyl-6-methoxyphenol + S-Adenosyl-L-homocysteine (R08769, EC 2.1.1.222). Catalysed by 2-polyprenyl-6-hydroxyphenyl methylase / 3-demethylubiquinone-9 3-methyltransferase: ubiG (MMH89_03165).
5-Methoxy-2-methyl-3-(all-trans-polyprenyl)benzene-1,4-diol => 3-Demethylubiquinol. 5-Methoxy-2-methyl-3-(all-trans-polyprenyl)benzene-1,4-diol + Reduced acceptor + Oxygen <=> 3-Demethylubiquinol + Acceptor + H2O (R12067, EC 1.14.99.60). Catalysed by 3-demethoxyubiquinol 3-hydroxylase: MMH89_04855.
3-Demethylubiquinol => Ubiquinol. S-Adenosyl-L-methionine + 3-Demethylubiquinol <=> S-Adenosyl-L-homocysteine + Ubiquinol (R12657, EC 2.1.1.64). Catalysed by 2-polyprenyl-6-hydroxyphenyl methylase / 3-demethylubiquinone-9 3-methyltransferase: ubiG.
Phylloquinone => Phylloquinol. Phylloquinone + NADH + H+ <=> Phylloquinol + NAD+ (R03816, EC 1.6.5.2). Catalysed by NAD(P)H dehydrogenase (quinone): MMH89_00555.
Links 2-Polyprenyl-3-methyl-6-methoxy-1,4-benzoquinone and 2-Polyprenyl-3-methyl-5-hydroxy-6-methoxy-1,4-benzoquinone. 2-Polyprenyl-3-methyl-6-methoxy-1,4-benzoquinone + Reduced acceptor + Oxygen <=> 2-Polyprenyl-3-methyl-5-hydroxy-6-methoxy-1,4-benzoquinone + Acceptor + H2O (R08775, EC 1.14.13.-). Catalysed by 3-demethoxyubiquinol 3-hydroxylase: MMH89_04855.
Menaquinone => Menaquinol. Menaquinone + H+ + NADH <=> Menaquinol + NAD+ (R02964, EC 1.6.5.2). Catalysed by NAD(P)H dehydrogenase (quinone): MMH89_00555.

The pathway described above: Ubiquinone and other terpenoid-quinone biosynthesis - Candidatus Comchoanobacter bicostacola
KEGG pathway gbac00130
Class: Metabolism > Metabolism of cofactors and vitamins
